Pathway: Teichoic acid biosynthesis - Aminipila luticellarii
KEGG pathway amij00552
Organism: Aminipila luticellarii (Prokaryotes > Bacteria > Clostridia > Aminipila)
The steps and any description are KEGG's general ones. This genome's genes are matched to them by orthology.
Class: Metabolism > Glycan biosynthesis and metabolism

Teichoic acids (TAs) are a class of cell surface glycopolymers found in the cell wall of Gram-positive bacteria. They are anionic polymers consisting of glycerol phosphate (GroP) or ribitol phosphate (RboP) repeat units linked by phosphodiester bonds. There are two types of teichoic acids: wall teichoic acid (WTA), which is attached to peptidoglycan by a disaccharide linkage unit, and lipoteichoic acid (LTA), which is attached to the plasma membrane by the Glc-DAG anchor. The repat units of both WTA and LTA may further be modified by glycosyl residues and/or D-alanine esters, generating structural variations.

[Reactions]
  di-trans,poly-cis-Undecaprenyl diphosphate => di-trans,poly-cis-Undecaprenyl phosphate. di-trans,poly-cis-Undecaprenyl diphosphate + H2O <=> di-trans,poly-cis-Undecaprenyl phosphate + Orthophosphate (R05627, EC 3.6.1.27). Catalysed by undecaprenyl-diphosphatase: EQM06_06595.
  D-Alanine + (DAG)1 (Glc)2 (GlcNAc)1 (Gro)2 (*)1 (P)2 => (Ala)1 (DAG)1 (Glc)2 (GlcNAc)1 (Gro)2 (*)1 (P)2. ATP + D-Alanine + G13185 <=> AMP + Diphosphate + G13186 (R12812, EC 6.1.1.13). Catalysed by D-alanine--poly(phosphoribitol) ligase subunit 1: dltA (EQM06_09175); membrane protein involved in D-alanine export: dltB (EQM06_09170); D-alanine transfer protein: dltD (EQM06_09160); D-alanine--poly(phosphoribitol) ligase subunit 2: dltC (EQM06_09165).
  D-Alanine + (DAG)1 (Gal)2 (Glc)1 (Gro)2 (*)1 (P)2 => (Ala)1 (DAG)1 (Gal)2 (Glc)1 (Gro)2 (*)1 (P)2. ATP + D-Alanine + G13192 <=> AMP + Diphosphate + G13193 (R12904, EC 6.1.1.13). Catalysed by D-alanine--poly(phosphoribitol) ligase subunit 1: dltA; membrane protein involved in D-alanine export: dltB; D-alanine transfer protein: dltD; D-alanine--poly(phosphoribitol) ligase subunit 2: dltC.
  N-Acetyl-alpha-D-glucosaminyl-diphospho-ditrans,octacis-undecaprenol + UDP-N-acetyl-D-mannosamine => N-Acetyl-beta-D-mannosaminyl-(1->4)-N-acetyl-alpha-D-glucosaminyl-diphospho-ditrans,octacis-undecaprenol. UDP-N-acetyl-D-mannosamine + N-Acetyl-alpha-D-glucosaminyl-diphospho-ditrans,octacis-undecaprenol <=> N-Acetyl-beta-D-mannosaminyl-(1->4)-N-acetyl-alpha-D-glucosaminyl-diphospho-ditrans,octacis-undecaprenol + UDP (R06129, EC 2.4.1.187). Catalysed by N-acetylglucosaminyldiphosphoundecaprenol N-acetyl-beta-D-mannosaminyltransferase: EQM06_04715.
  D-Alanine + alpha-Glycosylated WTA => (Ala)1 (Glc)1 (GlcNAc)1 (Gro)2 (ManNAc)1 (*)1 (P)2 (PP-Und)1. ATP + D-Alanine + alpha-Glycosylated WTA <=> AMP + Diphosphate + G13180 (R12863, EC 6.1.1.13). Catalysed by D-alanine--poly(phosphoribitol) ligase subunit 1: dltA; membrane protein involved in D-alanine export: dltB; D-alanine transfer protein: dltD; D-alanine--poly(phosphoribitol) ligase subunit 2: dltC.
  D-Alanine + beta-Glycosylated WTA => (Ala)1 (Glc)1 (GlcNAc)1 (Gro)1 (ManNAc)1 (Rib-ol)2 (*)1 (P)3 (PP-Und)1. ATP + D-Alanine + beta-Glycosylated WTA <=> AMP + Diphosphate + G13171 (R12867, EC 6.1.1.13). Catalysed by D-alanine--poly(phosphoribitol) ligase subunit 1: dltA; membrane protein involved in D-alanine export: dltB; D-alanine transfer protein: dltD; D-alanine--poly(phosphoribitol) ligase subunit 2: dltC.
  D-Alanine + alpha-O-GlcNAcylated WTA => (Ala)1 (GlcNAc)2 (Gro)2 (ManNAc)1 (Rib-ol)1 (*)1 (P)3 (PP-Und)1. ATP + D-Alanine + alpha-O-GlcNAcylated WTA <=> AMP + Diphosphate + G13175 (R12871, EC 6.1.1.13). Catalysed by D-alanine--poly(phosphoribitol) ligase subunit 1: dltA; membrane protein involved in D-alanine export: dltB; D-alanine transfer protein: dltD; D-alanine--poly(phosphoribitol) ligase subunit 2: dltC.
  D-Alanine + beta-O-GlcNAcylated WTA => (Ala)1 (GlcNAc)2 (Gro)2 (ManNAc)1 (Rib-ol)1 (*)1 (P)3 (PP-Und)1. ATP + D-Alanine + beta-O-GlcNAcylated WTA <=> AMP + Diphosphate + G13177 (R12873, EC 6.1.1.13). Catalysed by D-alanine--poly(phosphoribitol) ligase subunit 1: dltA; membrane protein involved in D-alanine export: dltB; D-alanine transfer protein: dltD; D-alanine--poly(phosphoribitol) ligase subunit 2: dltC.
  D-Alanine + (GlcNAc)2 (Gro)2 (ManNAc)1 (Rib-ol)1 (*)1 (P)3 (PP-Und)1 => (Ala)1 (GlcNAc)2 (Gro)2 (ManNAc)1 (Rib-ol)1 (*)1 (P)3 (PP-Und)1. ATP + D-Alanine + G13178 <=> AMP + Diphosphate + G13179 (R12875, EC 6.1.1.13). Catalysed by D-alanine--poly(phosphoribitol) ligase subunit 1: dltA; membrane protein involved in D-alanine export: dltB; D-alanine transfer protein: dltD; D-alanine--poly(phosphoribitol) ligase subunit 2: dltC.
  Phosphatidylglycerol + Glc2-DAG => GroP-Glc2DAG. Phosphatidylglycerol + Glc2-DAG <=> 1,2-Diacyl-sn-glycerol + GroP-Glc2DAG (R12900, EC 2.7.8.20). Catalysed by lipoteichoic acid synthase: EQM06_07600.
  Phosphatidylglycerol + GroP-Glc2DAG => Polyglycerolphosphate lipoteichoic acid. n Phosphatidylglycerol + GroP-Glc2DAG <=> n 1,2-Diacyl-sn-glycerol + Polyglycerolphosphate lipoteichoic acid (R12901). Catalysed by lipoteichoic acid synthase: EQM06_07600.
  UDP-D-glucose + 1,2-Diacyl-sn-glycerol => alpha-Glc-DAG. UDP-D-glucose + 1,2-Diacyl-sn-glycerol <=> UDP + alpha-Glc-DAG (R12902, EC 2.4.1.337). Catalysed by 1,2-diacylglycerol 3-alpha-glucosyltransferase: EQM06_11545.
  Phosphatidylglycerol + GroP-Gal-Glc-DAG => Polyglycerolphosphate lipoteichoic acid. n Phosphatidylglycerol + GroP-Gal-Glc-DAG <=> n 1,2-Diacyl-sn-glycerol + Polyglycerolphosphate lipoteichoic acid (R12813). Catalysed by lipoteichoic acid synthase: EQM06_07600.

[Other genes on the map]
  EQM06_01095: LytR family transcriptional regulator [K01005; EC 2.7.8.-]
  EQM06_01100: LytR family transcriptional regulator [K01005; EC 2.7.8.-]

[Compounds on the reference map, across all species]
UDP-N-acetyl-alpha-D-glucosamine; Choline; D-Alanine; CDP-choline; Phosphatidylglycerol; CDP-glycerol; Choline phosphate; 1,2-Diacyl-sn-glycerol; CDP-ribitol; di-trans,poly-cis-Undecaprenyl diphosphate; UDP-2-acetamido-4-dehydro-2,6-dideoxyglucose; di-trans,poly-cis-Undecaprenyl phosphate; N-Acetyl-beta-D-mannosaminyl-(1->4)-N-acetyl-alpha-D-glucosaminyl-diphospho-ditrans,octacis-undecaprenol; UDP-D-glucose; UDP-D-galactose; UDP-N-acetyl-D-glucosamine; UDP-N-acetyl-D-galactosamine; UDP-N-acetyl-D-mannosamine; beta-GlcNAc-P-undecaprenol; N-Acetyl-alpha-D-glucosaminyl-diphospho-ditrans,octacis-undecaprenol; 4-O-[(2R)-1-Glycerophospho]-N-acetyl-beta-D-mannosaminyl-(1->4)-N-acetyl-alpha-D-glucosaminyl-diphospho-ditrans,octacis-undecaprenol; PolyGroP-WTA; alpha-Glycosylated WTA; Und-PP-GlcNAc-ManNAc-GroP-RboP; PolyRboP-WTA; beta-Glycosylated WTA; (Ala)1 (Glc)1 (GlcNAc)1 (Gro)1 (ManNAc)1 (Rib-ol)2 (*)1 (P)3 (PP-Und)1; (GlcNAc)1 (Gro)2 (ManNAc)1 (P)2 (PP-Und)1; (GlcNAc)1 (Gro)2 (ManNAc)1 (Rib-ol)1 (*)1 (P)3 (PP-Und)1; alpha-O-GlcNAcylated WTA; (Ala)1 (GlcNAc)2 (Gro)2 (ManNAc)1 (Rib-ol)1 (*)1 (P)3 (PP-Und)1; beta-O-GlcNAcylated WTA; (Ala)1 (GlcNAc)2 (Gro)2 (ManNAc)1 (Rib-ol)1 (*)1 (P)3 (PP-Und)1; (GlcNAc)2 (Gro)2 (ManNAc)1 (Rib-ol)1 (*)1 (P)3 (PP-Und)1; (Ala)1 (GlcNAc)2 (Gro)2 (ManNAc)1 (Rib-ol)1 (*)1 (P)3 (PP-Und)1; (Ala)1 (Glc)1 (GlcNAc)1 (Gro)2 (ManNAc)1 (*)1 (P)2 (PP-Und)1; beta-Glc-DAG; Glc2-DAG; GroP-Glc2DAG; Polyglycerolphosphate lipoteichoic acid; (DAG)1 (Glc)2 (GlcNAc)1 (Gro)2 (*)1 (P)2; (Ala)1 (DAG)1 (Glc)2 (GlcNAc)1 (Gro)2 (*)1 (P)2; alpha-Glc-DAG; GalGlc-DAG; GroP-Gal-Glc-DAG; Polyglycerolphosphate lipoteichoic acid; Und-P-Gal; (DAG)1 (Gal)2 (Glc)1 (Gro)2 (*)1 (P)2; (Ala)1 (DAG)1 (Gal)2 (Glc)1 (Gro)2 (*)1 (P)2; UDP-AATGal; (FucNAc4N)1 (PP-Und)1; (FucNAc4N)1 (Glc)1 (PP-Und)1; (FucNAc4N)1 (Glc)1 (Rib-ol)1 (P)1 (PP-Und)1; (FucNAc4N)1 (GalNAc)1 (Glc)1 (Rib-ol)1 (P)1 (PP-Und)1; (FucNAc4N)1 (GalNAc)2 (Glc)1 (Rib-ol)1 (P)1 (PP-Und)1; (Cho)1 (FucNAc4N)1 (GalNAc)2 (Glc)1 (Rib-ol)1 (P)2 (PP-Und)1; (Cho)2 (FucNAc4N)1 (GalNAc)2 (Glc)1 (Rib-ol)1 (P)3 (PP-Und)1; (Cho)4 (FucNAc4N)2 (GalNAc)4 (Glc)2 (Rib-ol)2 (*)1 (P)6 (PP-Und)1; (Cho)4 (DAG)1 (FucNAc4N)2 (GalNAc)4 (Glc)3 (Rib-ol)2 (*)1 (P)6

[Related pathways]
  Glycerolipid metabolism; Terpenoid backbone biosynthesis
